Transport in Agrococcus jejuensis DSM 22002
Subsystem of EMBL GEMs Agrococcus jejuensis DSM 22002, a genome-scale metabolic model of Agrococcus jejuensis DSM 22002. It holds 78 reactions and 73 genes.
The model file names no subsystems; reactions are grouped by the subsystem or pathway that their identifiers have in BiGG, VMH, KEGG or MetaCyc, so a group may be only a fragment of its pathway.

- H+ [extracellular space] + 2-Phosphoglycolate [extracellular space] ⇌ 2-Phosphoglycolate [cytosol] + H+ [cytosol]. 2 Phosphoglycolate transport inout via proton symport, no gene assigned.
- L Arabinitol [extracellular space] ⇌ L Arabinitol [cytosol]. L arabinitol transport via passive diffusion, no gene assigned.
- ATP [cytosol] + H2O [cytosol] + R Acetoin [extracellular space] → ADP [cytosol] + H+ [cytosol] + Phosphate [cytosol] + R Acetoin [cytosol]. Acetoin transport via ABC system, no gene assigned.
- Acetyl-cystine-bimane [cytosol] ⇌ Acetyl-cystine-bimane [extracellular space]. ACYSBMNt, no gene assigned.
- Adenosine [extracellular space] + H+ [extracellular space] → Adenosine [cytosol] + H+ [cytosol]. Adenosine transport in via proton symport, encoded by WP_092501653.1.
- L-Arabinose [extracellular space] + H+ [extracellular space] ⇌ L-Arabinose [cytosol] + H+ [cytosol]. L-arabinose transport via proton symport, encoded by WP_092505951.1 or WP_092506863.1.
- L-Asparagine [extracellular space] + H+ [extracellular space] ⇌ L-Asparagine [cytosol] + H+ [cytosol]. L asparagine reversible transport via proton symport, encoded by WP_092504031.1.
- Bimane [cytosol] ⇌ Bimane [extracellular space]. BMNt, no gene assigned.
- R R 2 3 Butanediol [cytosol] ⇌ R R 2 3 Butanediol [extracellular space]. R R  butanediol transport, no gene assigned.
- Calcium [cytosol] + H+ [extracellular space] ⇌ H+ [cytosol] + Calcium [extracellular space]. Calcium transport inout via proton antiporter, no gene assigned.
- ATP [cytosol] + H2O [cytosol] + Choline [extracellular space] → ADP [cytosol] + Choline [cytosol] + H+ [cytosol] + Phosphate [cytosol]. Choline transport via ABC system, encoded by WP_092501751.1 and WP_092501753.1 and WP_092501755.1 and WP_092501757.1.
- Citrate [extracellular space] + Co2+ [extracellular space] + H+ [extracellular space] → Citrate [cytosol] + Co2+ [cytosol] + H+ [cytosol]. Citrate transport in via Co complex, no gene assigned.
- H+ [cytosol] + 2 Chloride [extracellular space] ⇌ 2 Chloride [cytosol] + H+ [extracellular space]. Chloride transport via proton antiport (2:1) (periplasm), no gene assigned.
- ATP [cytosol] + H2O [cytosol] + L-Carnitine [extracellular space] → ADP [cytosol] + L-Carnitine [cytosol] + H+ [cytosol] + Phosphate [cytosol]. L-carnitine transport via ABC system, encoded by WP_092501751.1 and WP_092501753.1 and WP_092501755.1 and WP_092501757.1.
- Cytosine [extracellular space] + H+ [extracellular space] → Cytosine [cytosol] + H+ [cytosol]. Cytosine transport in via proton symport, encoded by WP_092501653.1.
- Dihydroxyacetone [extracellular space] ⇌ Dihydroxyacetone [cytosol]. Dihydroxyacetone transport via facilitated diffusion, no gene assigned.
- ATP [cytosol] + H2O [cytosol] + Fe2+ [extracellular space] → ADP [cytosol] + Fe2+ [cytosol] + H+ [cytosol] + Phosphate [cytosol]. Iron (II) transport via ABC system, encoded by WP_092506473.1.
- ATP [cytosol] + H2O [cytosol] + Fe3+ [extracellular space] → ADP [cytosol] + Fe3+ [cytosol] + H+ [cytosol] + Phosphate [cytosol]. Iron (III) transport via ABC system (EC 3.6.3.30), encoded by (WP_092505704.1 and WP_092505706.1 and WP_092505708.1) or (WP_092505704.1 and WP_092505708.1 and WP_092506755.1).
- Fe3+ [extracellular space] → Fe3+ [cytosol]. Ferric iron uptake, plasma membrane, encoded by WP_092503384.1 and WP_092503386.1 and WP_092506803.1.
- H+ [extracellular space] + Folate [extracellular space] ⇌ H+ [cytosol] + Folate [cytosol]. Folate transport via proton simport, no gene assigned.
- Phosphoenolpyruvate [cytosol] + D-Fructose [extracellular space] → D-Fructose 1-phosphate [cytosol] + Pyruvate [cytosol]. D-fructose transport via PEP:Pyr PTS, encoded by WP_092501590.1 or (WP_092501590.1 and WP_092505280.1) or (WP_092501590.1 and WP_092502972.1 and WP_092505280.1).
- D-Fructose [periplasm] + H+ [periplasm] → D-Fructose [cytosol] + H+ [cytosol]. D-fructose transport in via proton symport (periplasm), encoded by WP_092504635.1.
- Fumarate [extracellular space] + H+ [extracellular space] ⇌ Fumarate [cytosol] + H+ [cytosol]. Fumarate reversible transport via symport, encoded by WP_092505502.1.
- D-Galactose [extracellular space] + H+ [extracellular space] → D-Galactose [cytosol] + H+ [cytosol]. D galactose transport in via proton symport, encoded by WP_092504405.1 or WP_092506863.1.
- D-Galacturonate [extracellular space] + H+ [extracellular space] ⇌ D-Galacturonate [cytosol] + H+ [cytosol]. D-galacturonate transport via proton symport, reversible, no gene assigned.
- ATP [cytosol] + H2O [cytosol] + D-Glucose [extracellular space] → ADP [cytosol] + D-Glucose [cytosol] + H+ [cytosol] + Phosphate [cytosol]. D-glucose transport via ABC system (EC 3.6.3.17), encoded by WP_092506489.1 and WP_092506490.1 and WP_092506764.1.
- H+ [extracellular space] + D Gluconate [extracellular space] → H+ [cytosol] + D Gluconate [cytosol]. D gluconate transport via proton symport, encoded by WP_092505540.1.
- D-Gluconate [extracellular space] + H+ [extracellular space] ⇌ D-Gluconate [cytosol] + H+ [cytosol]. D-gluconate transport via proton symport, reversible, encoded by WP_092502228.1 or WP_092505540.1.
- D-Glucuronate [extracellular space] + H+ [extracellular space] ⇌ D-Glucuronate [cytosol] + H+ [cytosol]. D-glucuronate transport via proton symport, reversible, no gene assigned.
- ATP [cytosol] + H2O [cytosol] + L-Glutamine [extracellular space] → ADP [cytosol] + L-Glutamine [cytosol] + H+ [cytosol] + Phosphate [cytosol]. L-glutamine transport via ABC system (EC 3.6.3.21), encoded by (WP_092501540.1 and WP_092501542.1 and WP_092501544.1) or (WP_092502011.1 and WP_092502013.1 and WP_092502015.1 and WP_092502017.1).
- ATP [cytosol] + H2O [cytosol] + Beta-1,3/1,4-glucan (Barley, n=6, Glc beta1->3,4 Glc) [extracellular space] → ADP [cytosol] + H+ [cytosol] + Phosphate [cytosol] + Beta-1,3/1,4-glucan (Barley, n=6, Glc beta1->3,4 Glc) [cytosol]. Glucan transport via ATP transporter, no gene assigned.
- ATP [cytosol] + H2O [cytosol] + Beta-1,3/1,4-glucan (Barley, n=4, Glc beta1->3,4 Glc) [extracellular space] → ADP [cytosol] + H+ [cytosol] + Phosphate [cytosol] + Beta-1,3/1,4-glucan (Barley, n=4, Glc beta1->3,4 Glc) [cytosol]. Glucan transport via ATP transporter, no gene assigned.
- ATP [cytosol] + H2O [cytosol] + Glycine betaine [extracellular space] → ADP [cytosol] + Glycine betaine [cytosol] + H+ [cytosol] + Phosphate [cytosol]. Glycine betaine transport via ABC system, encoded by WP_092501751.1 and WP_092501753.1 and WP_092501755.1 and WP_092501757.1.
- Glycine betaine [extracellular space] + H+ [extracellular space] ⇌ Glycine betaine [cytosol] + H+ [cytosol]. Glycine betaine transport via proton symport, reversible, encoded by WP_092504037.1 or WP_092506857.1.
- Glycerol [extracellular space] → Glycerol [cytosol]. Glycerol transport via uniport (facilitated diffusion), encoded by WP_092506578.1.
- H+ [periplasm] + Hexadecanoate (n-C16:0) [periplasm] → H+ [cytosol] + Hexadecanoate (n-C16:0) [cytosol]. Hexadecanoate transport via proton symport, encoded by WP_092506836.1.
- ATP [cytosol] + H2O [cytosol] + Hexanesulfonate [extracellular space] → ADP [cytosol] + H+ [cytosol] + Phosphate [cytosol] + Hexanesulfonate [cytosol]. Hexanesulfonate transport via ABC system, no gene assigned.
- Indole 3 acetaldehyde [cytosol] ⇌ Indole 3 acetaldehyde [extracellular space]. Indoleacetaldehyde transport  extracellular, no gene assigned.
- H+ [extracellular space] + Inosine [extracellular space] → H+ [cytosol] + Inosine [cytosol]. Inosine transport in via proton symport, encoded by WP_092501653.1.
- H+ [extracellular space] + Myo-Inositol [extracellular space] ⇌ H+ [cytosol] + Myo-Inositol [cytosol]. Inositol transport in via proton symport, encoded by WP_092503396.1.
- L-Lactate [cytosol] + H+ [extracellular space] → H+ [cytosol] + L-Lactate [extracellular space]. L LACt3, encoded by WP_092502748.1.
- H+ [extracellular space] + D-Malate [extracellular space] → H+ [cytosol] + D-Malate [cytosol]. D malate transport in via proton symport, no gene assigned.
- H+ [extracellular space] + L-Malate [extracellular space] ⇌ H+ [cytosol] + L-Malate [cytosol]. L malate reversible transport via proton symport, encoded by WP_092505502.1.
- ATP [cytosol] + H2O [cytosol] + Maltose [extracellular space] → ADP [cytosol] + H+ [cytosol] + Maltose [cytosol] + Phosphate [cytosol]. Maltose transport via ABC system (EC 3.6.3.19), encoded by WP_092506489.1 and WP_092506490.1 and WP_092506764.1.
- ATP [cytosol] + H2O [cytosol] + Maltoheptaose [extracellular space] → ADP [cytosol] + H+ [cytosol] + Maltoheptaose [cytosol] + Phosphate [cytosol]. MALTHPabc, encoded by WP_092506489.1 and WP_092506490.1 and WP_092506764.1.
- H+ [extracellular space] + D-Mannose 1-phosphate [extracellular space] ⇌ H+ [cytosol] + D-Mannose 1-phosphate [cytosol]. MAN1P transport inout via proton symport, no gene assigned.
- H+ [extracellular space] + D-Mannose 6-phosphate [extracellular space] ⇌ H+ [cytosol] + D-Mannose 6-phosphate [cytosol]. MAN6P transport inout via proton symport, no gene assigned.
- ATP [cytosol] + H2O [cytosol] + L-Methionine [extracellular space] → ADP [cytosol] + H+ [cytosol] + L-Methionine [cytosol] + Phosphate [cytosol]. L-methionine transport via ABC system, encoded by WP_092502432.1 and WP_092502436.1 and WP_092506105.1.
- Magnesium [extracellular space] → Magnesium [cytosol]. Magnesium transport in/out via permease (no H+), encoded by WP_092506958.1.
- Phosphoenolpyruvate [cytosol] + D-Mannitol [extracellular space] → D-Mannitol 1-phosphate [cytosol] + Pyruvate [cytosol]. Mannitol transport via PEP:Pyr PTS, encoded by WP_092502971.1 and WP_092502972.1 and WP_092505280.1.
- H+ [extracellular space] + Mn2+ [extracellular space] → H+ [cytosol] + Mn2+ [cytosol]. Manganese transport in via proton symport, encoded by WP_092504647.1.
- Sodium [cytosol] + 2 H+ [extracellular space] → 2 H+ [cytosol] + Sodium [extracellular space]. Sodium proton antiporter (H:NA is 2), encoded by WP_092501886.1.
- H+ [periplasm] + Undecaprenyl diphosphate galactose-rhamnose-mannose-abequose-acetyl [cytosol] → H+ [cytosol] + Undecaprenyl diphosphate galactose-rhamnose-mannose-abequose-acetyl [periplasm]. O-antigen unit (O5) translocase, no gene assigned.
- Undecaprenyl diphosphate galactose-rhamnose-mannose-abequose-acetyl [periplasm] → Undecaprenyl diphosphate galactose-rhamnose-mannose-abequose-acetyl [extracellular space]. O-antigen unit (O5) translocase, no gene assigned.
- ATP [cytosol] + H2O [cytosol] + Phosphate [extracellular space] → ADP [cytosol] + H+ [cytosol] + 2 Phosphate [cytosol]. Phosphate transport via ABC system (EC 3.6.3.27), encoded by WP_092502700.1.
- ATP [cytosol] + H2O [cytosol] + L-Proline [extracellular space] → ADP [cytosol] + H+ [cytosol] + Phosphate [cytosol] + L-Proline [cytosol]. L-proline transport via ABC system, encoded by WP_092501751.1 and WP_092501753.1 and WP_092501755.1 and WP_092501757.1.
- ATP [cytosol] + H2O [cytosol] + Putrescine [extracellular space] → ADP [cytosol] + H+ [cytosol] + Phosphate [cytosol] + Putrescine [cytosol]. Putrescine transport via ABC system (EC 3.6.3.31), encoded by WP_092503878.1 and WP_092503880.1 and WP_092503882.1 and WP_092506837.1.
- Putrescine [cytosol] + Agmatine [periplasm] ⇌ Agmatine [cytosol] + Putrescine [periplasm]. Agmatine/putrescine antiporter (periplasm), no gene assigned.
- ATP [cytosol] + H2O [cytosol] + D-Ribose [extracellular space] → ADP [cytosol] + H+ [cytosol] + Phosphate [cytosol] + D-Ribose [cytosol]. D-ribose transport via ABC system (EC 3.6.3.17), encoded by WP_092506489.1 and WP_092506490.1 and WP_092506764.1.
- ATP [cytosol] + H2O [cytosol] + L-Serine [periplasm] → ADP [cytosol] + H+ [cytosol] + Phosphate [cytosol] + L-Serine [cytosol]. L-serine transport via ABC system (periplasm), encoded by WP_092502906.1 and WP_092502907.1 and WP_092502909.1 and WP_092502911.1 and WP_092502913.1.
- H+ [extracellular space] + Shikimate [extracellular space] ⇌ H+ [cytosol] + Shikimate [cytosol]. SKMt2, encoded by WP_092503356.1.
- H+ [extracellular space] + Sulfate [extracellular space] → H+ [cytosol] + Sulfate [cytosol]. Sulfate transport in via proton symport, no gene assigned.
- ATP [cytosol] + H2O [cytosol] + Spermidine [extracellular space] → ADP [cytosol] + H+ [cytosol] + Phosphate [cytosol] + Spermidine [cytosol]. Spermidine transport via ABC system (EC 3.6.3.31), encoded by WP_092503878.1 and WP_092503880.1 and WP_092503882.1 and WP_092506837.1.
- Sulfur [extracellular space] ⇌ Sulfur [cytosol]. Sulfur diffusion, spontaneous (no gene).
- Phosphoenolpyruvate [cytosol] + Sucrose [extracellular space] → Pyruvate [cytosol] + Sucrose 6-phosphate [cytosol]. Sucrose transport via PEP:Pyr PTS, encoded by WP_092502810.1 and WP_092502972.1 and WP_092505280.1.
- Succinate [cytosol] + L-tartrate [extracellular space] ⇌ L-tartrate [cytosol] + Succinate [extracellular space]. Tartrate/succinate antiporter, no gene assigned.
- H+ [extracellular space] + L-Threonine [extracellular space] ⇌ H+ [cytosol] + L-Threonine [cytosol]. L threonine reversible transport via proton symport, encoded by WP_092506844.1.
- ATP [cytosol] + H2O [cytosol] + Trehalose [extracellular space] → ADP [cytosol] + H+ [cytosol] + Phosphate [cytosol] + Trehalose [cytosol]. Trehalose  transport via ABC system, encoded by WP_092506489.1 and WP_092506490.1 and WP_092506764.1.
- H+ [extracellular space] + Uracil [extracellular space] → H+ [cytosol] + Uracil [cytosol]. Uracil transport in via proton symport, encoded by WP_092504713.1.
- ATP [cytosol] + H2O [cytosol] + D-Xylose [extracellular space] → ADP [cytosol] + H+ [cytosol] + Phosphate [cytosol] + D-Xylose [cytosol]. D-xylose transport via ABC system, encoded by (WP_092505169.1 and WP_092506911.1 and WP_092506912.1) or (WP_092506489.1 and WP_092506490.1 and WP_092506764.1).
- H+ [extracellular space] + D-Xylose [extracellular space] → H+ [cytosol] + D-Xylose [cytosol]. D-xylose transport in via proton symport, encoded by WP_092506863.1.
- Citrate [extracellular space] + H+ [extracellular space] + Zinc [extracellular space] → Citrate [cytosol] + H+ [cytosol] + Zinc [cytosol]. Citrate transport in via Zn complex, no gene assigned.
- Zinc [cytosol] + H+ [extracellular space] + Potassium [extracellular space] → H+ [cytosol] + Potassium [cytosol] + Zinc [extracellular space]. Zinc transport out via antiport, encoded by WP_092506311.1.
- Potassium [cytosol] + Sodium [extracellular space] → Sodium [cytosol] + Potassium [extracellular space]. NAKtr, encoded by WP_092504477.1.
- ATP [cytosol] + H2O [cytosol] + Potassium [extracellular space] → ADP [cytosol] + H+ [cytosol] + Potassium [cytosol] + Phosphate [cytosol]. Potassium ABC transporter (EC 3.6.3.12), encoded by WP_092501890.1 and WP_092501892.1 and WP_092501894.1.
- Potassium [extracellular space] → Potassium [cytosol]. Potassium transport via uniport (facilitated diffusion), encoded by WP_092506067.1.
- ATP [cytosol] + H2O [cytosol] + Cu2+ [extracellular space] → ADP [cytosol] + Cu2+ [cytosol] + H+ [cytosol] + Phosphate [cytosol]. Copper transport via ABC system (EC 3.6.3.4), encoded by WP_092502271.1.
- ATP [cytosol] + Cu2+ [cytosol] + H2O [cytosol] → ADP [cytosol] + H+ [cytosol] + Phosphate [cytosol] + Cu2+ [extracellular space]. Copper export via ATPase (EC 3.6.3.4), encoded by WP_092502271.1 or WP_092504096.1 or WP_092506586.1.